Toluene degradation - Glutamicibacter creatinolyticus
KEGG pathway gcr00623
Organism: Glutamicibacter creatinolyticus (Prokaryotes > Bacteria > Actinomycetota > Glutamicibacter)
Projected from a reference pathway through KEGG orthologs, so not all of it need apply to this organism.
Class: Metabolism > Xenobiotics biodegradation and metabolism

Reactions:
- 3-Cresol => 2,3-Dihydroxytoluene. 3-Cresol + Oxygen + NADPH + H+ <=> 2,3-Dihydroxytoluene + NADP+ + H2O (R03566, EC 1.14.13.7). Catalysed by phenol 2-monooxygenase (NADPH): GcLGCM259_0971.
- 3-Chloro-2-methyldienelactone => 3-Chloro-2-methylmaleylacetate. 3-Chloro-2-methyldienelactone + H2O <=> 3-Chloro-2-methylmaleylacetate (R09220, EC 3.1.1.45). Catalysed by carboxymethylenebutenolidase: clcD (GcLGCM259_0039).
- 2-Chloro-5-methyl-cis-dienelactone => 2-Chloro-5-methylmaleylacetate. 2-Chloro-5-methyl-cis-dienelactone + H2O <=> 2-Chloro-5-methylmaleylacetate (R09222, EC 3.1.1.45). Catalysed by carboxymethylenebutenolidase: clcD.
